# Cell cycle organisation > mitosis and meiosis > meiotic recombination > DNA strand exchange > RPA presynaptic filament assembly factor complex > component RPA1

Organism: Solanum lycopersicum
Source: MapMan bin assignment (PLAZA 5.0)

Genes assigned to this bin (3):
- LOC101250913 (replication protein A 70 kDa DNA-binding subunit A-like)
- LOC101259439 (replication protein A 70 kDa DNA-binding subunit A)
- LOC101255870 (replication protein A 70 kDa DNA-binding subunit B)

Identifier: 13.3.5.4.4.1
Parent bin: Cell cycle organisation > mitosis and meiosis > meiotic recombination > DNA strand exchange > RPA presynaptic filament assembly factor complex
